Citric Acid Cycle in Lactobacillus similis DSM 23365 JCM 2765
Subsystem of EMBL GEMs Lactobacillus similis DSM 23365 JCM 2765, a genome-scale metabolic model of Lactobacillus similis DSM 23365 JCM 2765. It holds 4 reactions and 2 genes.
The model file names no subsystems; reactions are grouped by the subsystem or pathway that their identifiers have in BiGG, VMH, KEGG or MetaCyc, so a group may be only a fragment of its pathway.

- 2-Demethylmenaquinol 8 + Fumarate -> 2-Demethylmenaquinone 8 + Succinate in the cytosol. Fumarate reductase (EC 1.3.99.1), no gene assigned.
- ATP + CoA + Succinate <-> ADP + Phosphate + Succinyl-CoA in the cytosol. Succinyl-CoA synthetase (ADP-forming) (EC 6.2.1.5), no gene assigned.
- Isocitrate + NADP+ <-> 2-Oxoglutarate + CO2 + NADPH in the cytosol. Isocitrate dehydrogenase (NADP) (EC 1.1.1.42), encoded by WP_054735747.1.
- L-Malate + NAD+ <-> H+ + NADH + Oxaloacetate in the cytosol. Malate dehydrogenase (EC 1.1.1.37), encoded by WP_054735274.1.